Organism: Eubacterium coprostanoligenes. Proteins placed by automatic annotation (unreviewed entries).

Sub-pathway: 2-amino-4-hydroxy-6-hydroxymethyl-7,8-dihydropteridine diphosphate from 7,8-dihydroneopterin triphosphate
Step 3 of 4: dihydroneopterin aldolase (EC 4.1.2.25). Genes: SAMN02745114_01168 (A0A1T4M7U1)
  7,8-dihydroneopterin = 6-hydroxymethyl-7,8-dihydropterin + glycolaldehyde [RHEA:10540]
Step 4 of 4: 2-amino-4-hydroxy-6-hydroxymethyldihydropteridine diphosphokinase (EC 2.7.6.3). Genes: SAMN02745114_01169 (A0A1T4M851)
  6-hydroxymethyl-7,8-dihydropterin + ATP = (7,8-dihydropterin-6-yl)methyl diphosphate + AMP + H(+) [RHEA:11412]

Sub-pathway: 7,8-dihydrofolate from 2-amino-4-hydroxy-6-hydroxymethyl-7,8-dihydropteridine diphosphate and 4-aminobenzoate
Step 1 of 2: dihydropteroate synthase (EC 2.5.1.15). Genes: SAMN02745114_01167 (A0A1T4M7L9)
  (7,8-dihydropterin-6-yl)methyl diphosphate + 4-aminobenzoate = 7,8-dihydropteroate + diphosphate [RHEA:19949]

Sub-pathway: 5,6,7,8-tetrahydrofolate from 7,8-dihydrofolate
Step 1 of 1: dihydrofolate reductase (EC 1.5.1.3). Genes: SAMN02745114_01289 (A0A1T4MJH5)
  (6S)-5,6,7,8-tetrahydrofolate + NADP(+) = 7,8-dihydrofolate + NADPH + H(+) [RHEA:15009]

Pathway: tetrahydrofolate biosynthesis (cofactor biosynthesis) in Eubacterium coprostanoligenes.
